Organism: Eucalyptus grandis
Source: MapMan bin assignment (PLAZA 5.0)

Genes assigned to this bin (1):
- LOC104449443 (plastidic glucose transporter 4)

MapMan bin: Carbohydrate metabolism > starch metabolism > degradation > sugar translocation > glucose transporter (GlcT)
Identifier: 3.2.3.4.2
Parent bin: Carbohydrate metabolism > starch metabolism > degradation > sugar translocation
